KLK12: predicted functional interactions
Reactome functional interaction network. Organism: Homo sapiens.

KLK12 has a predicted functional interaction (classifier score) with KLK10 (0.90), KLK11 (0.94), KLK13 (0.91).